Thiamine diphosphate biosynthesis in Amycolatopsis arida

Class: Cofactor biosynthesis. Proteins placed by automatic annotation (unreviewed entries).

Sub-pathway: 4-amino-2-methyl-5-diphosphomethylpyrimidine from 5-amino-1-(5-phospho-D-ribosyl)imidazole
Step 2 of 3: hydroxymethylpyrimidine kinase (EC 2.7.1.49); phosphooxymethylpyrimidine kinase (EC 2.7.4.7). Genes: SAMN05421810_102748 (A0A1I5QSW7), SAMN05421810_102749 (A0A1I5QTN5)
  4-amino-5-hydroxymethyl-2-methylpyrimidine + ATP = 4-amino-2-methyl-5-(phosphooxymethyl)pyrimidine + ADP + H(+) [RHEA:23096]
  4-amino-2-methyl-5-(phosphooxymethyl)pyrimidine + ATP = 4-amino-2-methyl-5-(diphosphooxymethyl)pyrimidine + ADP [RHEA:19893]

Sub-pathway: thiamine phosphate from 4-amino-2-methyl-5-diphosphomethylpyrimidine and 4-methyl-5-(2-phosphoethyl)-thiazole
Step 1 of 1: thiamine phosphate synthase (EC 2.5.1.3). Genes: thiE (SAMN05421810_102757, A0A1I5QTL0)
  2-(2-carboxy-4-methylthiazol-5-yl)ethyl phosphate + 4-amino-2-methyl-5-(diphosphooxymethyl)pyrimidine + 2 H(+) = thiamine phosphate + CO2 + diphosphate [RHEA:47848]
  4-methyl-5-(2-phosphooxyethyl)-thiazole + 4-amino-2-methyl-5-(diphosphooxymethyl)pyrimidine + H(+) = thiamine phosphate + diphosphate [RHEA:22328]
  2-[(2R,5Z)-2-carboxy-4-methylthiazol-5(2H)-ylidene]ethyl phosphate + 4-amino-2-methyl-5-(diphosphooxymethyl)pyrimidine + 2 H(+) = thiamine phosphate + CO2 + diphosphate [RHEA:47844]

Sub-pathway: thiamine diphosphate from thiamine phosphate
Step 1 of 1: thiamine-phosphate kinase (EC 2.7.4.16). Genes: thiL (SAMN05421810_1028, A0A1I5NRP5)
  thiamine phosphate + ATP = thiamine diphosphate + ADP [RHEA:15913]

Not placed at a step:
Member: glycine oxidase (EC 1.4.3.19). Genes: SAMN05421810_102754 (A0A1I5QTU8)
  glycine + O2 + H2O = glyoxylate + H2O2 + NH4(+) [RHEA:11532]
Member: tRNA uracil 4-sulfurtransferase (EC 2.8.1.4). Genes: thiI (SAMN05421810_101686, A0A1I5LV24)
  [ThiI sulfur-carrier protein]-S-sulfanyl-L-cysteine + a uridine in tRNA + 2 reduced [2Fe-2S]-[ferredoxin] + ATP + H(+) = [ThiI sulfur-carrier protein]-L-cysteine + a 4-thiouridine in tRNA + 2 oxidized [2Fe-2S]-[ferredoxin] + AMP + diphosphate [RHEA:24176]
  [ThiS sulfur-carrier protein]-C-terminal Gly-Gly-AMP + S-sulfanyl-L-cysteinyl-[cysteine desulfurase] + AH2 = [ThiS sulfur-carrier protein]-C-terminal-Gly-aminoethanethioate + L-cysteinyl-[cysteine desulfurase] + A + AMP + 2 H(+) [RHEA:43340]
Member: phosphomethylpyrimidine synthase (EC 4.1.99.17). Genes: thiC (SAMN05421810_102747, A0A1I5QTG3)
  5-amino-1-(5-phospho-beta-D-ribosyl)imidazole + S-adenosyl-L-methionine = 4-amino-2-methyl-5-(phosphooxymethyl)pyrimidine + CO + 5'-deoxyadenosine + formate + L-methionine + 3 H(+) [RHEA:24840]
Member: thiazole synthase (EC 2.8.1.10). Genes: thiG (SAMN05421810_102752, A0A1I5QT56)
  [ThiS sulfur-carrier protein]-C-terminal-Gly-aminoethanethioate + 2-iminoacetate + 1-deoxy-D-xylulose 5-phosphate = [ThiS sulfur-carrier protein]-C-terminal Gly-Gly + 2-[(2R,5Z)-2-carboxy-4-methylthiazol-5(2H)-ylidene]ethyl phosphate + 2 H2O + H(+) [RHEA:26297]
Member: aminopyrimidine aminohydrolase (EC 3.5.99.2). Genes: SAMN05421810_107240 (A0A1I5YLD6)
  4-amino-5-aminomethyl-2-methylpyrimidine + H2O = 4-amino-5-hydroxymethyl-2-methylpyrimidine + NH4(+) [RHEA:31799]
  thiamine + H2O = 5-(2-hydroxyethyl)-4-methylthiazole + 4-amino-5-hydroxymethyl-2-methylpyrimidine + H(+) [RHEA:17509]
